Tetrahydromonapterin Biosynthesis (SMP0122230, PW123538)

Organism: Pseudomonas aeruginosa
Category: Metabolic
Propagated by homology from PW002043

Reactions:
1. Water + Guanosine triphosphate => Hydrogen Ion + 7,8-dihydroneopterin 3'-triphosphate + Formic acid; catalysed by GTP cyclohydrolase I; EC 3.5.4.16
2. 7,8-dihydroneopterin 3'-triphosphate <=> Dihydromonapterin-triphosphate; catalysed by dihydroneopterin triphosphate 2'-epimerase; EC 5.-.-.-
3. 3 Water + Dihydromonapterin-triphosphate => 2 Hydrogen Ion + Dihydromethysticin + 3 Phosphate
4. Hydrogen Ion + Dihydromethysticin + NADPH => NADP + Tetrahydromonapterin

Metabolites:
7,8-dihydroneopterin 3'-triphosphate; Dihydromethysticin; Dihydromonapterin-triphosphate; Formic acid; Guanosine triphosphate; Hydrogen Ion; NADP; NADPH; Phosphate; Tetrahydromonapterin; Water

Summary:
This pathway demonstrates the biosynthesis of tetrahydromonapterin in E.coli. However, it is still unclear about biological role of tetrahydromonapterin. GTP cyclohydrolase 1 generates formic acid and 7,8-dihydroneopterin 3'-triphosphate with cofactor GTP and water. 7,8-dihydroneopterin 3'-triphosphate is converted to dihydromonapterin-triphosphate by d-erythro-7,8-dihydroneopterin triphosphate epimerase (folX). Later, dihydromonapterin-triphosphate is hydroxylated to dihydromethysticin, and eventually form tetrahydromonapterin via dihydromonapterin reductase (folM) with cofactor NADPH.